Protein modification > glycosylation > N-linked glycosylation > dolichol-phosphate-linked oligosaccharide precursor assembly > flippase (RFT1)
Ananas comosus, MapMan bin assignment (PLAZA 5.0)

Identifier: 18.1.1.4.12
Parent bin: Protein modification > glycosylation > N-linked glycosylation > dolichol-phosphate-linked oligosaccharide precursor assembly

Genes assigned to this bin (1):
- Aco017959
